Cytoskeleton organisation > microtubular network > alpha-beta-Tubulin heterodimer
Arabidopsis thaliana, MapMan bin assignment (MapMan store resource 532)

Identifier: 20.1.1
Parent bin: Cytoskeleton organisation > microtubular network
Child terms with annotated genes: Cytoskeleton organisation > microtubular network > alpha-beta-Tubulin heterodimer > component alpha-Tubulin (6); Cytoskeleton organisation > microtubular network > alpha-beta-Tubulin heterodimer > component beta-Tubulin (9)

Cytoskeleton organisation > microtubular network > alpha-beta-Tubulin heterodimer > component alpha-Tubulin (6):
- TUA4 (tubulin alpha-4 chain)
- TUA2 (tubulin alpha-2 chain)
- TUA5 (tubulin alpha-5)
- TUA1 (alpha-1 tubulin)
- TUA3 (tubulin alpha-3)
- TUA6 (Tubulin/FtsZ family protein)

Cytoskeleton organisation > microtubular network > alpha-beta-Tubulin heterodimer > component beta-Tubulin (9):
TUB8, TUB6, TUB5, TUB7, TUB4, TUB9, TUB2, TUB3, TUB1
